Chromatin organisation > histone chaperone activities > histone chaperone (ASF1)
Brassica napus, MapMan bin assignment (PLAZA 5.0)

Identifier: 12.2.4
Parent bin: Chromatin organisation > histone chaperone activities

Genes assigned to this bin (4):
- A02p13710
- A07p33570
- C02p22090
- C06p40120
